Lysine biosynthesis in Ferroglobus placidus DSM 10642

Genome GCF_000025505.1 (Euryarchaeota); 7 of 12 orthologous groups present.

- MetL1, Aspartate kinase (COG0527; EC 2.7.2.4): FERP_RS04025 (WP_012965315.1, 463 aa)
  L-aspartate + ATP = 4-phospho-L-aspartate + ADP
- Asd, Aspartate-semialdehyde dehydrogenase (COG0136; EC 1.2.1.11): FERP_RS05625 (WP_012965630.1, 342 aa)
  L-aspartate 4-semialdehyde + phosphate + NADP(+) = 4-phospho-L-aspartate + NADPH + H(+)
- DapA, 4-hydroxy-tetrahydrodipicolinate synthase (COG0329; EC 4.3.3.7): FERP_RS06365 (WP_012965778.1, 288 aa)
  L-aspartate 4-semialdehyde + pyruvate = (2S,4S)-4-hydroxy-2,3,4,5-tetrahydrodipicolinate + H2O + H(+)
- DapB, 4-hydroxy-tetrahydrodipicolinate reductase (COG0289; EC 1.17.1.8): FERP_RS10190 (WP_012966505.1, 253 aa)
  (1) (S)-2,3,4,5-tetrahydrodipicolinate + NAD(+) + H2O = (2S,4S)-4-hydroxy-2,3,4,5-tetrahydrodipicolinate + NADH + H(+). (2) (S)-2,3,4,5-tetrahydrodipicolinate + NADP(+) + H2O = (2S,4S)-4-hydroxy-2,3,4,5-tetrahydrodipicolinate + NADPH + H(+)
- DapF, Diaminopimelate epimerase (COG0253; EC 5.1.1.7): FERP_RS10505 (WP_012966563.1, 281 aa)
  (2S,6S)-2,6-diaminopimelate = meso-2,6-diaminopimelate
- LysA, Diaminopimelate decarboxylase (COG0019; EC 4.1.1.20): FERP_RS04045 (WP_012965319.1, 419 aa)
  meso-2,6-diaminopimelate + H(+) = L-lysine + CO2
- LysX, LysW-2-aminoadipate ligase (COG0189; EC 6.3.2.43): FERP_RS10870 (WP_012966635.1, 286 aa), FERP_RS10895 (WP_012966639.1, 297 aa)
  [amino-group carrier protein]-C-terminal-L-glutamate + L-2-aminoadipate + ATP = [amino-group carrier protein]-C-terminal-N-(1,4-dicarboxybutan-1-yl)-L-glutamine + ADP + phosphate + H(+)
Not found in this genome: DapD (COG2171), AbgB (COG1473), ARO8 (COG1167), Lys2b (COG3320), Saccharopine reductase (COG1748)
